EMBL GEMs Desulforhopalus singaporensis DSM 12130: Inorganic Ion Transport and Metabolism
Organism: Desulforhopalus singaporensis DSM 12130
31 reactions and 18 genes.
The model file names no subsystems; reactions are grouped by the subsystem or pathway that their identifiers have in BiGG, VMH, KEGG or MetaCyc, so a group may be only a fragment of its pathway.

1. Calcium / sodium antiporter (1:1)
   Calcium [cytosol] + Sodium [periplasm] <-> Sodium [cytosol] + Calcium [periplasm]

2. Chloride transport out via proton antiport (2:1) (periplasm)
   H+ [cytosol] + 2 Chloride [periplasm] -> 2 Chloride [cytosol] + H+ [periplasm]

3. Copper transport in via permease (no H+)
   Cu2+ [periplasm] -> Cu2+ [cytosol]
   Genes: WP_092223627.1

4. Iron (II) transport via ABC system (periplasm)
   ATP [cytosol] + H2O [cytosol] + Fe2+ [periplasm] -> ADP [cytosol] + Fe2+ [cytosol] + H+ [cytosol] + Phosphate [cytosol]
   Genes: WP_092221698.1 or WP_092224188.1

5. Iron (+2) transport in via permease (no H+)
   Fe2+ [periplasm] -> Fe2+ [cytosol]
   Genes: WP_092223627.1

6. Fe-enterobactin transport via ABC system (periplasm), EC 3.6.3.34
   ATP [cytosol] + H2O [cytosol] + Fe-enterobactin [periplasm] -> ADP [cytosol] + Fe-enterobactin [cytosol] + H+ [cytosol] + Phosphate [cytosol]

7. Fe-enterobactin reduction (Fe(III)-unloading)
   FADH2 + 2 Fe-enterobactin -> 2 Enterochelin + FAD + 2 Fe2+ + 2 H+  (cytosol)

8. Enterochelin transport (secretion periplasm)
   Enterochelin [periplasm] + H+ [periplasm] -> H+ [cytosol] + Enterochelin [extracellular space]
   Genes: WP_092223279.1 or WP_092226223.1

9. Magnesium (Mg+2) ABC transporter (ubtake, periplasm), EC 3.6.3.2
   ATP [cytosol] + H2O [cytosol] + Magnesium [periplasm] -> ADP [cytosol] + H+ [cytosol] + Magnesium [cytosol] + Phosphate [cytosol]
   Genes: WP_092222039.1

10. Molybdate transport via ABC system (periplasm), EC 3.6.3.29
   ATP [cytosol] + H2O [cytosol] + Molybdate [periplasm] -> ADP [cytosol] + H+ [cytosol] + Molybdate [cytosol] + Phosphate [cytosol]
   Genes: WP_092219547.1 and WP_092219549.1 and WP_092219551.1

11. Nitrious oxide transport (diffusion)
   Nitrous oxide [periplasm] <-> Nitrous oxide [cytosol]
   Genes: none (spontaneous)

12. Sodium proton antiporter (H:NA is 2) (periplasm)
   Sodium [cytosol] + 2 H+ [periplasm] -> 2 H+ [cytosol] + Sodium [periplasm]
   Genes: WP_092223266.1

13. Sodium transport out via proton antiport (cytoplasm to periplasm)
   Sodium [cytosol] + H+ [periplasm] -> H+ [cytosol] + Sodium [periplasm]
   Genes: WP_092224860.1

14. Ammonia reversible transport (periplasm)
   Ammonium [periplasm] <-> Ammonium [cytosol]
   Genes: none (spontaneous)

15. Nickle (Ni+2) transport out via proton antiport (periplasm)
   Nickel [cytosol] + H+ [periplasm] -> H+ [cytosol] + Nickel [periplasm]
   Genes: WP_092225205.1

16. NO transport (diffusion)
   Nitric oxide [periplasm] <-> Nitric oxide [cytosol]
   Genes: none (spontaneous)

17. Salmochelin S4 Fe III transport via ABC system periplasm
   ATP [cytosol] + H2O [cytosol] + Salmochelin-S4-Fe-III [periplasm] -> ADP [cytosol] + H+ [cytosol] + Phosphate [cytosol] + Salmochelin-S4-Fe-III [cytosol]

18. Salmochelin S4 Fe III reduction Fe III unloading
   FADH2 + 2 Salmochelin-S4-Fe-III -> FAD + 2 Fe2+ + 2 H+ + 2 Salmochelin-S4  (cytosol)

19. Salmochelin S4 transport secretion periplasm
   H+ [periplasm] + Salmochelin-S4 [periplasm] -> H+ [cytosol] + Salmochelin-S4 [extracellular space]

20. Sulfate transport in via proton symport (periplasm to cytoplasm)
   H+ [periplasm] + Sulfate [periplasm] -> H+ [cytosol] + Sulfate [cytosol]

21. Cadmium (Cd+2) transport out via proton antiport (periplasm)
   Cadmium [cytosol] + H+ [periplasm] -> H+ [cytosol] + Cadmium [periplasm]
   Genes: WP_092225205.1

22. Cadmium (+2) transport in via permease (no H+)
   Cadmium [periplasm] -> Cadmium [cytosol]
   Genes: WP_092223627.1

23. Cobalt (Co+2) transport out via proton antiport (periplasm)
   Co2+ [cytosol] + H+ [periplasm] -> H+ [cytosol] + Co2+ [periplasm]
   Genes: WP_092225205.1

24. Cobalt transport in via permease (no H+)
   Co2+ [periplasm] -> Co2+ [cytosol]
   Genes: WP_092223627.1

25. Potassium transport in via proton symport (periplasm)
   H+ [periplasm] + Potassium [periplasm] -> H+ [cytosol] + Potassium [cytosol]
   Genes: WP_092219818.1 or WP_092224500.1

26. Potassium transport out via proton antiport (periplasm)
   Potassium [cytosol] + H+ [periplasm] -> H+ [cytosol] + Potassium [periplasm]
   Genes: WP_092225027.1

27. Manganese (Mn+2) transport out via proton antiport (periplasm)
   Mn2+ [cytosol] + H+ [periplasm] -> H+ [cytosol] + Mn2+ [periplasm]
   Genes: WP_092225205.1

28. Manganese transport in via permease (no H+)
   Mn2+ [periplasm] -> Mn2+ [cytosol]
   Genes: WP_092223627.1

29. Zinc (Zn+2) transport out via proton antiport (periplasm)
   Zinc [cytosol] + H+ [periplasm] -> H+ [cytosol] + Zinc [periplasm]
   Genes: WP_092225205.1

30. Zinc transport in via permease (no H+)
   Zinc [periplasm] -> Zinc [cytosol]
   Genes: WP_092223627.1

31. Zinc (Zn+2) transport via ABC system (periplasm), EC 3.6.3.5
   ATP [cytosol] + H2O [cytosol] + Zinc [periplasm] -> ADP [cytosol] + H+ [cytosol] + Phosphate [cytosol] + Zinc [cytosol]
   Genes: WP_092222205.1 and WP_092222207.1 and WP_092222209.1